Cell wall organisation > sporopollenin
Calamus simplicifolius, MapMan bin assignment (PLAZA 5.0)

Identifier: 21.8
Parent bin: Cell wall organisation
Child terms with annotated genes: Cell wall organisation > sporopollenin > biosynthesis (10); Cell wall organisation > sporopollenin > export (1); Cell wall organisation > sporopollenin > exine wall formation (4)

Cell wall organisation > sporopollenin > biosynthesis (10):
CALSI_Maker00039883, CALSI_Maker00031649, CALSI_Maker00010780, CALSI_Maker00043786, CALSI_Maker00037333, CALSI_Maker00025061, CALSI_Maker00034826, CALSI_Maker00008541, CALSI_Maker00037332, CALSI_Maker00039058

Cell wall organisation > sporopollenin > export (1):
CALSI_Maker00048272

Cell wall organisation > sporopollenin > exine wall formation (4):
CALSI_Maker00011264, CALSI_Maker00013869, CALSI_Maker00016727, CALSI_Maker00047716
